Gluconeogenesis in Lachnobacterium bovis DSM 14045

Class: Carbohydrate biosynthesis. Proteins placed by automatic annotation (unreviewed entries).

Member: fructose-bisphosphatase (EC 3.1.3.11). Genes: fbp (SAMN02910414_00879, A0A1H3HK09)
  beta-D-fructose 1,6-bisphosphate + H2O = beta-D-fructose 6-phosphate + phosphate [RHEA:11064]
Member: glucose-6-phosphate isomerase (EC 5.3.1.9). Genes: pgi (SAMN02910414_01619, A0A1H3K329)
  alpha-D-glucose 6-phosphate = beta-D-fructose 6-phosphate [RHEA:11816]
Member: triose-phosphate isomerase (EC 5.3.1.1). Genes: tpiA (SAMN02910414_00604, A0A1H3GPE8)
  D-glyceraldehyde 3-phosphate = dihydroxyacetone phosphate [RHEA:18585]
Member: phosphoenolpyruvate carboxykinase (ATP) (EC 4.1.1.49). Genes: pckA (SAMN02910414_01995, A0A1H3LFM1)
  oxaloacetate + ATP = phosphoenolpyruvate + ADP + CO2 [RHEA:18617]
Member: L-serine ammonia-lyase (EC 4.3.1.17). Genes: SAMN02910414_01948 (A0A1H3L8V6)
  L-serine = pyruvate + NH4(+) [RHEA:19169]
